Vancomycin resistance - Actinobacillus delphinicola
KEGG pathway adp01502
Organism: Actinobacillus delphinicola (Prokaryotes > Bacteria > other Gammaproteobacteria > Actinobacillus)
Derived from the reference map by orthology, which does not show that the pathway is active here.
Class: Human Diseases > Drug resistance: antimicrobial

Vancomycin (VCM) is a glycopeptide antibiotic agent that inhibits the synthesis of peptidolgycan in the production of bacterial cell walls. It is active in most Gram-positive bacteria and acts by binding to the D-Ala-D-Ala C-terminus of pentapeptide, thus blocking the addition of subunits to the peptidoglycan backbone. The resistance to VCM was first described among enterococci in the late 1980s in Europe. Subsequently, vancomycin-resistant enteococci (VRE) have been observed in many countries. The genes encoding resistance are carried on plasmids that can tranfer themselves from cell to cell and on tranponsons that can jump from plamids to the chromosome. Up to now, at least six resistance operon types are characterized, namely VanA, VanB, VanC, VanD, VanE and VanG. The VanA and VanB operons are detected on plasmids or in the chromosome, whereas the rest are found in the chromosome. In addition, Streptomyces, which is non-pathogenic, non-glycopeptide-producing actinomycete, also shows high-level resistance to VCM. In Streptomyces, novel genes (vanK and vanJ) are characterized with no counterparts found in the resistance clusters of pathogenic bacteria. The expression of vancomycin resistance pathway is induced by the VanS-VanR two component system, and D-Ala-D-Lac or D-Ala-D-Ser dipsipeptides are formed in place of D-Ala-D-Ala dipeptide. Thus, VCM cannot bind to pentadepsipeptide[D-Lac] or pentadepsipeptide[D-Ser]. The D-Ala-D-Lac variation shows high levels of resistance to VCM, especially in VanA type, wheras the D-Ala-D-Ser variation shows low levels of resistance. The modified pepidoglycan can interact with cross-linking enzymes (PBPs), thus cell wall is successfully formed.

## Genes
* ddl (NCTC12871_01076): D-alanine--D-alanine ligase [K01921; EC 6.3.2.4]
* alr (NCTC12871_00136): alanine racemase [K01775; EC 5.1.1.1]
* murF (NCTC12871_01082): UDP-N-acetylmuramoylalanyl-D-glutamyl-2,6-diaminopimelate--D-alanyl-D-alanyl ligase [K01929; EC 6.3.2.10]
* mraY (NCTC12871_01081): phospho-N-acetylmuramoyl-pentapeptide-transferase [K01000; EC 2.7.8.13]
* murG (NCTC12871_01078): undecaprenyldiphospho-muramoylpentapeptide beta-N-acetylglucosaminyltransferase [K02563; EC 2.4.1.227]
